MapMan bin: Protein homeostasis > ubiquitin-proteasome system > membrane-associated protein degradation > CDC48-NPL4-UFD1 chaperone complex > CDC48 platform chaperone activities > ATP-dependent chaperone *(CDC48b)
Species: Solanum tuberosum
Database: MapMan bin assignment (Mercator4 v7, UniTato)
Identifier: 19.2.4.1.1.2
Parent bin: Protein homeostasis > ubiquitin-proteasome system > membrane-associated protein degradation > CDC48-NPL4-UFD1 chaperone complex > CDC48 platform chaperone activities

Genes assigned to this bin (1):
- Soltu.DM.05G000880
